Isopentenyl diphosphate biosynthesis via DXP pathway in Aquabacterium commune

Class: Isoprenoid biosynthesis. Proteins placed by automatic annotation (unreviewed entries).

Sub-pathway: isopentenyl diphosphate from 1-deoxy-D-xylulose 5-phosphate
Step 1 of 6: 1-deoxy-D-xylulose-5-phosphate reductoisomerase (EC 1.1.1.267). Genes: dxr (EV672_103188, A0A4R6REF1)
  2-C-methyl-D-erythritol 4-phosphate + NADP(+) = 1-deoxy-D-xylulose 5-phosphate + NADPH + H(+) [RHEA:13717]
Step 2 of 6: 2-C-methyl-D-erythritol 4-phosphate cytidylyltransferase (EC 2.7.7.60). Genes: ispD (EV672_10673, A0A4R6R856)
  2-C-methyl-D-erythritol 4-phosphate + CTP + H(+) = 4-CDP-2-C-methyl-D-erythritol + diphosphate [RHEA:13429]
Step 3 of 6: 4-(cytidine 5'-diphospho)-2-C-methyl-D-erythritol kinase (EC 2.7.1.148). Genes: ispE (EV672_104236, A0A4R6RCQ1)
  4-CDP-2-C-methyl-D-erythritol + ATP = 4-CDP-2-C-methyl-D-erythritol 2-phosphate + ADP + H(+) [RHEA:18437]
Step 4 of 6: 2-C-methyl-D-erythritol 2,4-cyclodiphosphate synthase (EC 4.6.1.12). Genes: ispF (EV672_10677, A0A4R6R805)
  4-CDP-2-C-methyl-D-erythritol 2-phosphate = 2-C-methyl-D-erythritol 2,4-cyclic diphosphate + CMP [RHEA:23864]
Step 5 of 6: (E)-4-hydroxy-3-methylbut-2-enyl-diphosphate synthase (flavodoxin) (EC 1.17.7.3). Genes: ispG (EV672_103210, A0A4R6REG9)
  (2E)-4-hydroxy-3-methylbut-2-enyl diphosphate + oxidized [flavodoxin] + H2O + 2 H(+) = 2-C-methyl-D-erythritol 2,4-cyclic diphosphate + reduced [flavodoxin] [RHEA:43604]
Step 6 of 6: 4-hydroxy-3-methylbut-2-enyl diphosphate reductase (EC 1.17.7.4). Genes: ispH (EV672_101730, A0A4R6RQV0)
  dimethylallyl diphosphate + 2 oxidized [2Fe-2S]-[ferredoxin] + H2O = (2E)-4-hydroxy-3-methylbut-2-enyl diphosphate + 2 reduced [2Fe-2S]-[ferredoxin] + 2 H(+) [RHEA:24825]
  isopentenyl diphosphate + 2 oxidized [2Fe-2S]-[ferredoxin] + H2O = (2E)-4-hydroxy-3-methylbut-2-enyl diphosphate + 2 reduced [2Fe-2S]-[ferredoxin] + 2 H(+) [RHEA:24488]
